7,8-dihydroneopterin triphosphate biosynthesis in Perkinsus olseni

Class: Cofactor biosynthesis. Proteins placed by automatic annotation (unreviewed entries).

Member: 1-deoxy-D-xylulose-5-phosphate reductoisomerase (EC 1.1.1.267). Genes: FOZ63_004978 (A0A7J6PQZ0)
  2-C-methyl-D-erythritol 4-phosphate + NADP(+) = 1-deoxy-D-xylulose 5-phosphate + NADPH + H(+) [RHEA:13717]
